Synaptic vesicle cycle - Macaca fascicularis (crab-eating macaque)
KEGG pathway mcf04721
Organism: Macaca fascicularis (crab-eating macaque) (Eukaryotes > Animals > Mammals > Primates)
Genes are placed on KEGG's reference pathway by orthology. The organism may not use every step.
Class: Organismal Systems > Nervous system

Communication between neurons is mediated by the release of neurotransmitter from synaptic vesicles (SVs). At the nerve terminal, SVs cycle through repetitive episodes of exocytosis and endocytosis. SVs are filled with neurotransmitters by active transport. The loaded SVs are then docked at a specialized region of the presynaptic plasma membrane known as the active zone, where they undergo a priming reaction. Upon arrival of an action potential, Ca2+ enters through voltage-gated channels and neurotransmitter is released by exocytosis, usually in less than a millisecond. After fusion, the vesicle is retrieved by endocytosis and reloaded for another round of exocytosis.

Interactions and regulation (reference wiring, genes placed by orthology)
* Key: -> activation, -| inhibition, => induced expression, =| repressed expression, --- binding, -+- dissociation, ..> indirect effect, -/- lost interaction, ... state change.
* CLTA group (CLTA, CLTB, CLTC, CLTCL1) --- AP2A1 group (AP2A1, AP2A2, AP2B1, AP2M1, AP2S1)
* RAB3A --- RIMS1
* STXBP1 --- STX1A group (STX1A, STX3, STX2, STX1B)
* STX1A group --- SNAP25
* VAMP2 --- STX1A group
* Calcium cation --- SYT1
* STX1A group --- VAMP2

Genes
* DNM1 (102130665): dynamin-1 isoform X7 [K01528; EC 3.6.5.5]
* DNM3 (102135212): dynamin-3 isoform X1 [K01528; EC 3.6.5.5]
* ATP6V1H (101926423): V-type proton ATPase subunit H isoform X1 [K02144]
* 102115629: V-type proton ATPase catalytic subunit A [K02145; EC 7.1.2.2]
* ATP6V1A (102128783): V-type proton ATPase catalytic subunit A isoform X2 [K02145; EC 7.1.2.2]
* ATP6V0D2 (102130688): V-type proton ATPase subunit d 2 [K02146]
* ATP6V0D1 (102143246): V-type proton ATPase subunit d 1 isoform X1 [K02146]
* ATP6V1B2 (101925257): V-type proton ATPase subunit B, brain isoform [K02147]
* ATP6V1B1 (102139650): V-type proton ATPase subunit B, kidney isoform isoform X1 [K02147]
* ATP6V1C1 (101866706): V-type proton ATPase subunit C 1 [K02148]
* ATP6V1C2 (102137126): V-type proton ATPase subunit C 2 isoform X1 [K02148]
* ATP6V1D (101925234): V-type proton ATPase subunit D isoform X1 [K02149]
* ATP6V1E1 (101866302): V-type proton ATPase subunit E 1 isoform X1 [K02150]
* ATP6V1E2 (102121520): V-type proton ATPase subunit E 2 [K02150]
* 102137390: V-type H+-transporting ATPase subunit E [K02150]
* ATP6V1E2 (123568389): V-type proton ATPase subunit E 2 [K02150]
* ATP6V1F (102116490): V-type proton ATPase subunit F [K02151]
* 102139482: V-type H+-transporting ATPase subunit F [K02151]
* ATP6V1G2 (101926631): V-type proton ATPase subunit G 2 [K02152]
* ATP6V1G3 (102117757): V-type proton ATPase subunit G 3 [K02152]
* ATP6V1G1 (102146711): V-type proton ATPase subunit G 1 [K02152]
* 107130518: V-type proton ATPase subunit G 1-like [K02152]
* 123567930: V-type proton ATPase subunit G 1-like [K02152]
* ATP6V0E1 (102118989): V-type proton ATPase subunit e 1 [K02153]
* ATP6V0E2 (102127734): V-type proton ATPase subunit e 2 isoform X1 [K02153]
* 123571659: V-type proton ATPase subunit e 1-like [K02153]
* ATP6V0A2 (101867133): V-type proton ATPase 116 kDa subunit a2 isoform X1 [K02154]
* TCIRG1 (102118234): V-type proton ATPase 116 kDa subunit a3 [K02154]
* ATP6V0A4 (102118312): V-type proton ATPase 116 kDa subunit a isoform X1 [K02154]
* ATP6V0A1 (102127448): V-type proton ATPase 116 kDa subunit a1 isoform X1 [K02154]
* ATP6V0C (102134327): V-type proton ATPase 16 kDa proteolipid subunit [K02155]
* 102138620: V-type proton ATPase 16 kDa proteolipid subunit-like [K02155]
* ATP6V0B (102121430): V-type proton ATPase 21 kDa proteolipid subunit isoform X3 [K03661]
* CACNA1A (102130052): voltage-dependent P/Q-type calcium channel subunit alpha-1A isoform X1 [K04344]
* STX1A (102146137): syntaxin-1A [K04560]
* CLTA (102127034): clathrin light chain A isoform X1 [K04644]
* CLTB (102141474): clathrin light chain B isoform X1 [K04645]
* CLTC (101866855): clathrin heavy chain 1 isoform X1 [K04646]
* CLTCL1 (101866864): clathrin heavy chain 2 isoform X2 [K04646]
* CACNA1B (101925455): voltage-dependent N-type calcium channel subunit alpha-1B isoform X1 [K04849]
* SLC6A1 (102143347): solute carrier family 6 (neurotransmitter transporter, GABA) member 1 [K05034]
* SLC6A2 (102126245): solute carrier family 6 (neurotransmitter transporter, noradrenalin) member 2 [K05035]
* SLC6A3 (102142756): sodium-dependent dopamine transporter [K05036]
* SLC6A4 (102133349): solute carrier family 6 (neurotransmitter transporter, serotonin) member 4 [K05037]
* SLC6A5 (102115530): solute carrier family 6 (neurotransmitter transporter, glycine) member 5/9 [K05038]
* SLC6A9 (102117082): solute carrier family 6 (neurotransmitter transporter, glycine) member 5/9 [K05038]
* SLC6A7 (102126013): solute carrier family 6 (neurotransmitter transporter, L-proline) member 7 [K05040]
* SLC6A11 (102142945): solute carrier family 6 (neurotransmitter transporter, GABA) member 11 [K05044]
* SLC6A12 (102139609): solute carrier family 6 (neurotransmitter transporter, betaine/GABA) member 12 [K05045]
* SLC6A13 (102141142): solute carrier family 6 (neurotransmitter transporter, GABA) member 13 [K05046]
* SLC1A1 (102123578): solute carrier family 1 (neuronal/epithelial high affinity glutamate transporter), member 1 [K05612]
* SLC1A2 (101866847): solute carrier family 1 (glial high affinity glutamate transporter), member 2 [K05613]
* SLC1A3 (102117873): excitatory amino acid transporter 1 [K05614]
* SLC1A6 (101865614): excitatory amino acid transporter 4 isoform X1 [K05617]
* SLC1A7 (102137921): solute carrier family 1 (glutamate transporter), member 7 [K05618]
* NSF (101866905): vesicle-fusing ATPase isoform X2 [K06027; EC 3.6.4.6]
* RAB3A (101865846): ras-related protein Rab-3A [K07882]
* SLC18A2 (102119311): synaptic vesicular amine transporter [K08155]
* SLC18A1 (102131054): chromaffin granule amine transporter [K08155]
* STX3 (101866750): syntaxin-3 isoform X16 [K08486]
* STX2 (102132277): syntaxin-2 isoform X1 [K08486]
* STX1B (102135291): syntaxin-1B [K08486]
* AP2A1 (102145764): AP-2 complex subunit alpha-1 isoform X1 [K11824]
* AP2A2 (102147319): AP-2 complex subunit alpha-2 isoform X1 [K11824]
* AP2B1 (101926562): AP-2 complex subunit beta isoform X1 [K11825]
* AP2M1 (102131193): AP-2 complex subunit mu isoform X1 [K11826]
* AP2S1 (102146396): AP-2 complex subunit sigma isoform X1 [K11827]
* SLC17A7 (101867437): MFS transporter, ACS family, solute carrier family 17 (sodium-dependent inorganic phosphate cotransporter), member 6/7/8 [K12302]
* SLC17A8 (102143247): MFS transporter, ACS family, solute carrier family 17 (sodium-dependent inorganic phosphate cotransporter), member 6/7/8 [K12302]
* SLC17A6 (102143809): MFS transporter, ACS family, solute carrier family 17 (sodium-dependent inorganic phosphate cotransporter), member 6/7/8 [K12302]
* VAMP2 (101864935): vesicle-associated membrane protein 2 [K13504]
* SLC18A3 (102147099): vesicular acetylcholine transporter [K14636]
* SLC32A1 (102130972): vesicular inhibitory amino acid transporter [K15015]
* SYT1 (101865424): synaptotagmin-1 isoform X2 [K15290]
* RIMS1 (102140500): regulating synaptic membrane exocytosis protein 1 isoform X25 [K15291]
* STXBP1 (102120803): syntaxin-binding protein 1 isoform X1 [K15292]
* UNC13C (101866166): protein unc-13 homolog C [K15293]
* UNC13B (102115169): protein unc-13 homolog B isoform X16 [K15293]
* UNC13A (102123626): protein unc-13 homolog A isoform X1 [K15293]
* CPLX2 (101865695): complexin-2 [K15294]
* CPLX1 (102114990): complexin-1 [K15294]
* CPLX4 (102123353): complexin-4 [K15295]
* CPLX3 (102132558): complexin-3 [K15295]
* NAPA (102125468): alpha-soluble NSF attachment protein isoform X1 [K15296]
* SNAP25 (102134541): synaptosomal-associated protein 25 isoform X1 [K18211]
* DNM2 (102118932): dynamin-2 isoform X2 [K23484; EC 3.6.5.5]
